Organism: Secale cereale

Inferred computationally, by protein orthology, from the curated rice pathway; names of forms and residue numbers follow that pathway's proteins.

Steps, following the curated links (steps without a link are placed after those that make their inputs):

(1) L-Glu converts to NAcGlu
Inputs: L-Glu + Ac-CoA
Outputs: NAcGlu + CoA-SH
Compartment: plastid stroma
Catalysed by: SECCE4Rv1G0245060, L-glutamate N-acetyltransferase activity, acting on acetyl-CoA as donor (EC 2.3.1.1)
Where:
  L-Glu = L-glutamate(1-)
  Ac-CoA = acetyl-CoA(4-)
  NAcGlu = N-acetyl-L-glutamic acid
  CoA-SH = coenzyme A(4-)
Followed by: step 2

(2) Conversion of NAcGlu to N-acetylglutamyl phosphate
Inputs: NAcGlu + ATP
Outputs: N-acetylglutamyl-phosphate + ADP
Compartment: plastid stroma
Catalysed by: Acetylglutamate kinase, acetylglutamate kinase activity (EC 2.7.2.8)
Where:
  N-acetylglutamyl-phosphate = N-acetyl-L-gamma-glutamyl phosphate
  Acetylglutamate kinase = any of SECCE6Rv1G0401900, SECCE2Rv1G0117270
Followed by: step 3

(3) Conversion of N-acetylglutamyl phosphate to N-acetyl-L-glutamate-5-semialdehyde
Inputs: N-acetylglutamyl-phosphate + NADPH
Outputs: N-acetyl-L-glutamate 5-semialdehyde + NADP+ + Pi
Compartment: plastid stroma
Catalysed by: SECCE4Rv1G0224310, N-acetyl-gamma-glutamyl-phosphate reductase (NADP+) activity (EC 1.2.1.38)
Where:
  N-acetyl-L-glutamate 5-semialdehyde = 2-acetamido-5-oxopentanoic acid
Followed by: step 4

(4) Conversion of L-Glu to N-acetyl-L-ornithine
Inputs: L-Glu + N-acetyl-L-glutamate 5-semialdehyde
Outputs: N-acetyl-L-ornithine + 2OG
Compartment: plastid stroma
Catalysed by: SECCE1Rv1G0010890, aspartate-semialdehyde dehydrogenase (NADP+) activity (EC 1.2.1.11)
Where:
  N-acetyl-L-ornithine = N(2)-acetyl-L-ornithine
  2OG = 2-oxoglutarate(2-)
Followed by: step 5
Leads on, in another pathway, to: Synthesis of L-Ornithine catalyzed by deacetylase

(5) Synthesis of L-Ornithine catalyzed by acetyltransferase
Inputs: N-acetyl-L-ornithine + L-Glu
Outputs: L-Orn + NAcGlu
Compartment: plastid stroma
Catalysed by: Homologues of Glutamate-N-acetyltransferase, L-glutamate N-acetyltransferase activity, acting on acetyl-L-ornithine as donor (EC 2.3.1.35)
Where:
  L-Orn = L-ornithinium(1+)
  Homologues of Glutamate-N-acetyltransferase = any of SECCEUnv1G0558410, SECCE7Rv1G0478230
Followed by: step 6
Leads on, in another pathway, to: ornithine carbamoyltransferase; Conversion of L-Ornithine to L-citrulline; ornithine carbamoyltransferase (L-ornithine to L-citrulline)

(6) Ornithine carbamoyltransferase
Inputs: L-Orn + CAP
Outputs: L-Cit + Pi
Compartment: plastid stroma
Where:
  CAP = carbamoyl phosphate
  L-Cit = L-citrulline zwitterion

(7) Conversion of L-citrulline to L-argininosuccinate
Inputs: L-Asp + L-Cit + ATP
Outputs: N-(L-Arginino)succinate + PPi + adenosine 5'-monophosphate
Compartment: plastid stroma
Catalysed by: SECCE1Rv1G0036030, argininosuccinate synthase activity (EC 6.3.4.5)
Where:
  L-Asp = L-aspartate(1-)
  N-(L-Arginino)succinate = (N(omega)-L-arginino)succinate(1-)
Follows, from another pathway: Conversion of L-Ornithine to L-citrulline

Members (8): SECCE1Rv1G0010890, SECCE1Rv1G0036030, SECCE2Rv1G0117270, SECCE4Rv1G0224310, SECCE4Rv1G0245060, SECCE6Rv1G0401900, SECCE7Rv1G0478230, SECCEUnv1G0558410

Name of the pathway: Arginine biosynthesis II (acetyl cycle)
Plant Reactome R-SCR-1119622; GO: obsolete L-arginine biosynthetic process via ornithine (GO:0042450)

Part of: Amino acid biosynthesis